Organism: Salix dunnii. Proteins placed by automatic annotation (unreviewed entries).

Sub-pathway: S-adenosyl-L-methionine from L-methionine
Step 1 of 1: methionine adenosyltransferase (EC 2.5.1.6). Genes: SADUNF_Sadunf14G0084300 (A0A835JDJ1), SADUNF_Sadunf13G0003400 (A0A835JEN4), SADUNF_Sadunf10G0116800 (A0A835JQY5), SADUNF_Sadunf06G0100600 (A0A835K1R4), SADUNF_Sadunf08G0079500 (A0A835MUH1), SADUNF_Sadunf02G0173900 (A0A835N8U5)
  L-methionine + ATP + H2O = S-adenosyl-L-methionine + phosphate + diphosphate [RHEA:21080]

Pathway: S-adenosyl-L-methionine biosynthesis (amino-acid biosynthesis) in Salix dunnii.
